Organism: Micromonospora endophytica. Proteins placed by automatic annotation (unreviewed entries).

Other members. Genes: efp (C1I93_24815, A0A2W2BMB9)

Pathway: polypeptide chain elongation (protein biosynthesis) in Micromonospora endophytica.
